Organism: Macaca mulatta

Ligands in cell-cell communication lists:
1. PNOC: listed by ConnectomeDB2025; inferred from the human pair; PMID 10369464, 10692489, 11097863, 12070757, 12967935, 22827708, 7481766, 8849681

Receptor: OPRL1